A KEGG organism pathway
Organism: Nguyenibacter sp. L1 (Prokaryotes > Bacteria > Alphaproteobacteria > Nguyenibacter)
The steps and any description are KEGG's general ones. This genome's genes are matched to them by orthology.

Reactions:
* L-Selenocysteine => L-Alanine + Hydrogen selenide. L-Selenocysteine + Reduced acceptor <=> Hydrogen selenide + L-Alanine + Acceptor (R03599, EC 4.4.1.16). Catalysed by cysteine desulfurase / selenocysteine lyase: QN315_18515.
* Selenate => Adenylyl selenate. ATP + Selenate <=> Diphosphate + Adenylyl selenate (R04929, EC 2.7.7.4). Catalysed by bifunctional enzyme CysN/CysC: cysC (QN315_17210); sulfate adenylyltransferase subunit 2: cysD (QN315_17215).
* L-Selenocystathionine => Selenohomocysteine. L-Selenocystathionine + H2O <=> Selenohomocysteine + Ammonia + Pyruvate (R04941, EC 4.4.1.13). Catalysed by cysteine-S-conjugate beta-lyase: metC (QN315_00515).
* Selenohomocysteine => L-Selenomethionine. Selenohomocysteine + 5-Methyltetrahydropteroyltri-L-glutamate <=> L-Selenomethionine + Tetrahydropteroyltri-L-glutamate (R09365, EC 2.1.1.13, 2.1.1.14). Catalysed by 5-methyltetrahydrofolate--homocysteine methyltransferase: metH (QN315_06615); 5-methyltetrahydropteroyltriglutamate--homocysteine methyltransferase: metE (QN315_03740).
* L-Selenomethionine => Selenomethionyl-tRNA(Met). ATP + L-Selenomethionine + tRNA(Met) <=> AMP + Diphosphate + Selenomethionyl-tRNA(Met) (R04773, EC 6.1.1.10). Catalysed by methionyl-tRNA synthetase: metG (QN315_00155).
* Selenite => Hydrogen selenide. Hydrogen selenide + 3 NADP+ + 3 H2O <=> Selenite + 3 NADPH + 5 H+ (R03596, EC 1.8.1.9). Catalysed by thioredoxin reductase (NADPH): trxB (QN315_17925), QN315_15195.
* Methylselenic acid => Methaneselenol. 2 NADPH + 2 H+ + Methylselenic acid <=> 2 NADP+ + 2 H2O + Methaneselenol (R09372, EC 1.8.1.9). Catalysed by thioredoxin reductase (NADPH): trxB, QN315_15195.

This pathway is Selenocompound metabolism - Nguyenibacter sp. L1.
KEGG pathway ngu00450
Class: Metabolism > Metabolism of other amino acids
